Organism: Lacrimispora algidixylanolytica. Proteins placed by automatic annotation (unreviewed entries).

Sub-pathway: isocitrate from oxaloacetate
Step 1 of 2: citrate synthase (unknown stereospecificity) (EC 2.3.3.16); citrate (Si)-synthase (EC 2.3.3.1). Genes: BET01_11750 (A0A419SSH6)
  oxaloacetate + acetyl-CoA + H2O = citrate + CoA + H(+) [RHEA:16845]

Not placed at a step:
Other members. Genes: BET01_05325 (A0A419SZZ6), BET01_02395 (A0A419TCK8)

Pathway: tricarboxylic acid cycle (carbohydrate metabolism) in Lacrimispora algidixylanolytica.
